EMBL GEMs Alicyclobacillus acidocaldarius subsp acidocaldarius DSM 446: Inorganic Ion Transport and Metabolism
Organism: Alicyclobacillus acidocaldarius subsp acidocaldarius DSM 446
29 reactions and 17 genes.
The model file names no subsystems; reactions are grouped by the subsystem or pathway that their identifiers have in BiGG, VMH, KEGG or MetaCyc, so a group may be only a fragment of its pathway.

1. Arsenate reductase, EC 1.20.4.1
   Arsenate + 2 Reduced glutathione -> Arsenite + Oxidized glutathione + H2O  (cytosol)
   Genes: WP_012810410.1

2. Calcium / sodium antiporter (1:1)
   Calcium [cytosol] + Sodium [periplasm] <-> Sodium [cytosol] + Calcium [periplasm]
   Genes: WP_012811322.1

3. Cadmium (+2) transport in via permease (no H+)
   Cadmium [periplasm] -> Cadmium [cytosol]

4. Chloride transport out via proton antiport (2:1) (periplasm)
   H+ [cytosol] + 2 Chloride [periplasm] -> 2 Chloride [cytosol] + H+ [periplasm]
   Genes: WP_049763299.1

5. Cobalt transport in via permease (no H+)
   Co2+ [periplasm] -> Co2+ [cytosol]

6. Cuprous Oxidase (Cu+1), EC 1.16.3
   4 Cu+ + 4 H+ + O2 -> 4 Cu2+ + 2 H2O  (periplasm)
   Genes: WP_012810483.1 or WP_049763359.1

7. Copper transport in via permease (no H+)
   Cu2+ [periplasm] -> Cu2+ [cytosol]

8. FMNH2-dependent monooxygenase, EC 1.14.14.5
   Reduced FMN + Isethionic acid + O2 -> FMN + Glycolaldehyde + H+ + H2O + Sulfite  (cytosol)
   Genes: WP_012812053.1

9. FMNH2-dependent monooxygenase (methanesulfonate), EC 1.14.14.5
   Reduced FMN + Methanesulfonate + O2 -> Formaldehyde + FMN + H+ + H2O + Sulfite  (cytosol)
   Genes: WP_012812053.1

10. FMNH2-dependent monooxygenase (ethanesulfonate)
   Ethanesulfonate + Reduced FMN + O2 -> Acetaldehyde + FMN + H+ + H2O + Sulfite  (cytosol)
   Genes: WP_012812053.1

11. FMNH2-dependent monooxygenase (butanesulfonate), EC 1.14.14.5
   Butanesulfonate + Reduced FMN + O2 -> Butanal + FMN + H+ + H2O + Sulfite  (cytosol)
   Genes: WP_012812053.1

12. FMNH2-dependent monooxygenase (sulfoacetate)
   Reduced FMN + O2 + Sulfoacetate -> FMN + Glyoxylate + H+ + H2O + Sulfite  (cytosol)
   Genes: WP_012812053.1

13. Iron (II) transport via ABC system (periplasm)
   ATP [cytosol] + H2O [cytosol] + Fe2+ [periplasm] -> ADP [cytosol] + Fe2+ [cytosol] + H+ [cytosol] + Phosphate [cytosol]
   Genes: WP_012810203.1

14. Iron (II) transport in via proton symport (periplasm)
   Fe2+ [periplasm] + H+ [periplasm] -> Fe2+ [cytosol] + H+ [cytosol]
   Genes: WP_041707889.1

15. Fe-enterobactin transport via ABC system (periplasm), EC 3.6.3.34
   ATP [cytosol] + H2O [cytosol] + Fe-enterobactin [periplasm] -> ADP [cytosol] + Fe-enterobactin [cytosol] + H+ [cytosol] + Phosphate [cytosol]

16. Fe-enterobactin reduction (Fe(III)-unloading)
   Flavin adenine dinucleotide reduced + 2 Fe-enterobactin -> 2 Enterochelin + Flavin adenine dinucleotide oxidized + 2 Fe2+ + 2 H+  (cytosol)

17. Enterochelin transport (secretion periplasm)
   Enterochelin [periplasm] + H+ [periplasm] -> H+ [cytosol] + Enterochelin [extracellular space]

18. Ferroxidase, EC 1.16.3.1
   4 Fe2+ + 4 H+ + O2 -> 4 Fe3+ + 2 H2O  (periplasm)
   Genes: WP_012810483.1 or WP_049763359.1

19. Potassium transport out via proton antiport (periplasm)
   Potassium [cytosol] + H+ [periplasm] -> H+ [cytosol] + Potassium [periplasm]
   Genes: WP_012810268.1

20. Magnesium (Mg+2) ABC transporter (ubtake, periplasm), EC 3.6.3.2
   ATP [cytosol] + H2O [cytosol] + Magnesium [periplasm] -> ADP [cytosol] + H+ [cytosol] + Magnesium [cytosol] + Phosphate [cytosol]

21. Molybdate transport via ABC system (periplasm), EC 3.6.3.29
   ATP [cytosol] + H2O [cytosol] + Molybdate [periplasm] -> ADP [cytosol] + H+ [cytosol] + Molybdate [cytosol] + Phosphate [cytosol]
   Genes: (WP_012812047.1 and WP_012812048.1 and WP_012812049.1) or (WP_012811503.1 and WP_012812047.1 and WP_012812049.1 and WP_012812050.1)

22. Sodium transport out via proton antiport (cytoplasm to periplasm)
   Sodium [cytosol] + H+ [periplasm] -> H+ [cytosol] + Sodium [periplasm]
   Genes: WP_012810106.1 or WP_012810268.1 or WP_012811655.1

23. Ammonia reversible transport (periplasm)
   Ammonium [periplasm] <-> Ammonium [cytosol]
   Genes: none (spontaneous)

24. Nitrate transport in via nitrite antiport (periplasm)
   Nitrite [cytosol] + Nitrate [periplasm] -> Nitrate [cytosol] + Nitrite [periplasm]

25. O2 transport via diffusion (periplasm)
   O2 [periplasm] <-> O2 [cytosol]
   Genes: none (spontaneous)

26. Phosphate reversible transport via symport (periplasm)
   H+ [periplasm] + Phosphate [periplasm] <-> H+ [cytosol] + Phosphate [cytosol]
   Genes: WP_012809512.1

27. Sulfate transport via ABC system (periplasm), EC 3.6.3.25
   ATP [cytosol] + H2O [cytosol] + Sulfate [periplasm] -> ADP [cytosol] + H+ [cytosol] + Phosphate [cytosol] + Sulfate [cytosol]
   Genes: (WP_012812047.1 and WP_012812048.1 and WP_012812049.1) or (WP_012811503.1 and WP_012812047.1 and WP_012812049.1 and WP_012812050.1) or (WP_012812047.1 and WP_012812048.1 and WP_012812049.1 and WP_012812050.1)

28. Thiosulfate transport via ABC system (periplasm), EC 3.6.3.25
   ATP [cytosol] + H2O [cytosol] + Thiosulfate [periplasm] -> ADP [cytosol] + H+ [cytosol] + Phosphate [cytosol] + Thiosulfate [cytosol]
   Genes: (WP_012812047.1 and WP_012812048.1 and WP_012812049.1) or (WP_012811503.1 and WP_012812047.1 and WP_012812049.1 and WP_012812050.1)

29. Zinc transport in via permease (no H+)
   Zinc [periplasm] -> Zinc [cytosol]